One subsystem of EMBL GEMs Clostridium ultunense DSM 10521, a genome-scale metabolic model of Clostridium ultunense DSM 10521: 12 reactions and 2 genes.
The model file names no subsystems; reactions are grouped by the subsystem or pathway that their identifiers have in BiGG, VMH, KEGG or MetaCyc, so a group may be only a fragment of its pathway.

reaction | equation | compartment | EC | gene rule | PMID
3-methylbutanoic acid transport via diffusion (extracellular to periplasm) | 3-Methylbutanoic acid [extracellular space] <-> 3-Methylbutanoic acid [periplasm] | several | - | CUL_RS0108045 or WP_025640825.1 | -
3OXOADPt LPAREN ex RPAREN | 3-Oxoadipate [extracellular space] <-> 3-Oxoadipate [periplasm] | several | - | - | -
4-Hydroxybenzoate transport (extracellular) | 4-Hydroxybenzoate [extracellular space] <-> 4-Hydroxybenzoate [periplasm] | several | - | CUL_RS0108045 or WP_025640825.1 | -
Arsenate transporter (extracellular to periplasm) | Arsenate [extracellular space] <-> Arsenate [periplasm] | several | - | CUL_RS0108045 or WP_025640825.1 | -
Fatty acid (dodecanoate) transport via facilitated irreversible diffusion (extracellular to periplasm) | Dodecanoate (n-C12:0) [extracellular space] -> Dodecanoate (n-C12:0) [periplasm] | several | - | - | -
Fe-enterobactin transport via ton system (extracellular) | Fe-enterobactin [extracellular space] + H+ [periplasm] -> H+ [cytosol] + Fe-enterobactin [periplasm] | several | - | - | -
Guanine transport via diffusion (extracellular to periplasm) | Guanine [extracellular space] <-> Guanine [periplasm] | several | - | CUL_RS0108045 or WP_025640825.1 | -
4-hydroxyphenylacetate transport via diffusion (extracellular to periplasm) | 4-Hydroxyphenylacetate [extracellular space] <-> 4-Hydroxyphenylacetate [periplasm] | several | - | - | -
Oxalate:Formate antiporter (extracellular to periplasm) | Oxalate [extracellular space] <-> Oxalate [periplasm] | several | - | CUL_RS0108045 or WP_025640825.1 | -
Salmochelin S4 Fe III transport via ton system extracellular | H+ [periplasm] + Salmochelin-S4-Fe-III [extracellular space] -> H+ [cytosol] + Salmochelin-S4-Fe-III [periplasm] | several | - | - | -
Toluene  outer membrane porin transport | Toluene [extracellular space] <-> Toluene [periplasm] | several | - | CUL_RS0108045 or WP_025640825.1 | -
Tetradecanoate transport via facilitated irreversible diffusion (extracellular to periplasm) | Tetradecanoate (n-C14:0) [extracellular space] -> Tetradecanoate (n-C14:0) [periplasm] | several | - | - | -

Genes: CUL_RS0108045, WP_025640825.1

Subsystem: Transport, Outer Membrane